Polypeptide chain elongation in Nocardioides thalensis

Class: Protein biosynthesis. Proteins placed by automatic annotation (unreviewed entries).

Other members. Genes: efp (HNR19_002265, A0A853C305)
